AGORA2 Eggerthella lenta DSM 11767: Purine catabolism
Organism: Eggerthella lenta DSM 11767
12 reactions and 24 genes.

1. 5aizc decarboxylase (5AIZCDC), EC 4.1.1.21
   5-amino-1-(5-phospho-D-ribosyl)imidazole-4-carboxylate + proton → 5-amino-1-(5-phospho-D-ribosyl)imidazole + Carbon dioxide  (cytosol)
   Genes: ((Eggerthella_lenta_DSM11767.CDS.273 or Eggerthella_lenta_DSM11767.CDS.273_CDS) and unknown gene) or (Eggerthella_lenta_DSM11767.CDS.273 or Eggerthella_lenta_DSM11767.CDS.273_CDS)

2. 5-Hydroxyisourate amidohydrolase (5HISAH)
   5-Hydroxyisourate + Water ⇌ 5-Hydroxy-2-oxo-4-ureido-2,5-dihydro-1H-imidazole-5-carboxylate + proton  (cytosol)
   Genes: Eggerthella_lenta_DSM11767.CDS.1327 or Eggerthella_lenta_DSM11767.CDS.1327_CDS

3. adenosine hydrolase (ADNUC), EC 3.2.2.8
   Adenosine + Water → Adenine + D-ribose  (cytosol)
   Genes: Eggerthella_lenta_DSM11767.CDS.1142 or Eggerthella_lenta_DSM11767.CDS.933_CDS or Eggerthella_lenta_DSM11767.CDS.933 or Eggerthella_lenta_DSM11767.CDS.1142_CDS

4. Purine-Nucleoside Phosphorylase (Deoxyadenosine) (PUNP2), EC 2.4.2.1
   2-deoxyadenosine + hydrogenphosphate ⇌ 2-Deoxy-D-ribose 1-phosphate + Adenine  (cytosol)
   Genes: Eggerthella_lenta_DSM11767.CDS.3340_CDS or Eggerthella_lenta_DSM11767.CDS.3340

5. Purine-Nucleoside Phosphorylase (Deoxyguanosine) (PUNP4), EC 2.4.2.1, 2.4.2.4
   Deoxyguanosine + hydrogenphosphate ⇌ 2-Deoxy-D-ribose 1-phosphate + Guanine  (cytosol)
   Genes: Eggerthella_lenta_DSM11767.CDS.3340_CDS or Eggerthella_lenta_DSM11767.CDS.3340

6. Purine-Nucleoside Phosphorylase (Deoxyinosine) (PUNP6), EC 2.4.2.1, 2.4.2.4
   Deoxyinosine + hydrogenphosphate ⇌ 2-Deoxy-D-ribose 1-phosphate + Hypoxanthine  (cytosol)
   Genes: Eggerthella_lenta_DSM11767.CDS.3340 or Eggerthella_lenta_DSM11767.CDS.3340_CDS

7. Purine-Nucleoside Phosphorylase (Inosine) (PUNP5), EC 2.4.2.1, 2.4.2.15
   Inosine + hydrogenphosphate ⇌ Hypoxanthine + alpha-D-Ribose 1-phosphate  (cytosol)
   Genes: Eggerthella_lenta_DSM11767.CDS.3340 or Eggerthella_lenta_DSM11767.CDS.3340_CDS

8. Purine-Nucleoside Phosphorylase (Guanosine) (PUNP3), EC 2.4.2.1, 2.4.2.15
   Guanosine + hydrogenphosphate ⇌ Guanine + alpha-D-Ribose 1-phosphate  (cytosol)
   Genes: Eggerthella_lenta_DSM11767.CDS.3340 or Eggerthella_lenta_DSM11767.CDS.3340_CDS

9. 5-Nucleotidase (IMP) (NTD11), EC 3.1.3.5, 3.1.3.99
   Water + IMP → Inosine + hydrogenphosphate  (cytosol)
   Genes: Eggerthella_lenta_DSM11767.CDS.3101_CDS or Eggerthella_lenta_DSM11767.CDS.3101

10. 5-Ureido-4-imidazole carboxylate hydrolase (UICH)
   5-Ureido-4-imidazole carboxylate + Water + 2 proton ⇌ 4-Amino-5-imidazolecarboxylic acid + Carbon dioxide + Ammonium  (cytosol)
   Genes: Eggerthella_lenta_DSM11767.CDS.3089_CDS or Eggerthella_lenta_DSM11767.CDS.1525_CDS or Eggerthella_lenta_DSM11767.CDS.3431 or Eggerthella_lenta_DSM11767.CDS.2899_CDS or Eggerthella_lenta_DSM11767.CDS.3089 or Eggerthella_lenta_DSM11767.CDS.1525 or Eggerthella_lenta_DSM11767.CDS.2899 or Eggerthella_lenta_DSM11767.CDS.3431_CDS

11. Ureidoglycine aminohydrolase (URDGLYAH), EC 3.5.3.26
   Water + Ureidoglycine ⇌ Ammonium + (-)-Ureidoglycolate  (cytosol)
   Genes: Eggerthella_lenta_DSM11767.CDS.3089_CDS or Eggerthella_lenta_DSM11767.CDS.3431_CDS or Eggerthella_lenta_DSM11767.CDS.2899_CDS or Eggerthella_lenta_DSM11767.CDS.3431 or Eggerthella_lenta_DSM11767.CDS.2899 or Eggerthella_lenta_DSM11767.CDS.3089 or Eggerthella_lenta_DSM11767.CDS.1525 or Eggerthella_lenta_DSM11767.CDS.1525_CDS

12. xanthine phosphoribosyltransferase (XPPT), EC 2.4.2.22, 2.4.2.8
   5-Phospho-alpha-D-ribose 1-diphosphate + Xanthine → Diphosphate + Xanthosine 5-phosphate  (cytosol)
   Genes: (Eggerthella_lenta_DSM11767.CDS.1741 or Eggerthella_lenta_DSM11767.CDS.1741_CDS) or (Eggerthella_lenta_DSM11767.CDS.2348_CDS or Eggerthella_lenta_DSM11767.CDS.2348)